MapMan bin: RNA processing > RNA modification > histidine-tRNA maturation > histidine-tRNA guanylyltransferase (ICA)
Species: Helianthus annuus
Database: MapMan bin assignment (PLAZA 5.0)
Identifier: 16.5.10.1
Parent bin: RNA processing > RNA modification > histidine-tRNA maturation

Genes assigned to this bin (5):
HanXRQChr10g0311141, HanXRQChr10g0318991, HanXRQChr10g0318981, HanXRQChr10g0319001, HanXRQChr10g0318971
